Protein export - Fusobacterium hwasookii
KEGG pathway fhw03060
Organism: Fusobacterium hwasookii (Prokaryotes > Bacteria > Fusobacteriota > Fusobacterium)
Genes are placed on KEGG's reference pathway by orthology. The organism may not use every step.
Class: Genetic Information Processing > Folding, sorting and degradation

The protein export is the active transport of proteins from the cytoplasm to the exterior of the cell, or to the periplasmic compartment in Gram-negative bacteria. The sec dependent pathway is the general protein export system that transports newly synthesized proteins into or across the cell membrane. The translocation channel is formed from a conserved trimeric membrane protein complex, called the Sec61/SecY complex. The twin-arginine translocation (Tat) pathway is another protein transport system that transports folded proteins in bacteria, archaea, and chloroplasts. Many Tat systems comprise three functionally different membrane proteins, TatA, TatB, and TatC, but TatA and TatE seem to have overlapping functions, with TatA having by far the more important role.

Genes:
* RN87_00675: preprotein translocase subunit SecY [K03076]
* RN87_02585: preprotein translocase subunit SecE [K03073]
* RN87_05670: preprotein translocase subunit SecG [K03075]
* RN87_06390: preprotein translocase subunit SecD [K03072]
* RN87_06395: preprotein translocase subunit SecF [K03074]
* RN87_10735: preprotein translocase subunit YajC [K03210]
* RN87_02225: hypothetical protein [K03217]
* secA (RN87_01150): preprotein translocase subunit SecA [K03070; EC 7.4.2.8]
* RN87_04725: signal recognition particle [K03106; EC 3.6.5.4]
* RN87_08375: cell division protein FtsY [K03110]
* RN87_09935: S26 family signal peptidase [K03100; EC 3.4.21.89]
* RN87_01625: signal peptidase II [K03101; EC 3.4.23.36]
